One subsystem of Lelliottia_amnigena_S43_bc43_testmultiplegenomes (TheMEMOLab/SalmonMicrobialGenomeAtlas_SMGA), a genome-scale metabolic model of Lelliottia amnigena: 33 reactions and 64 genes.

1. 5-deoxyadenosine nuclosidase
   5-Deoxyadenosine + H2O => 5-deoxyribose + Adenine  (cytosol)

2. acetylglutamate kinase, EC 2.7.2.8
   N-acetyl-L-glutamate(2-) + ATP => N-acetyl-L-gamma-glutamyl phosphate(3-) + ADP  (cytosol)
   Genes: Lelliottia_amnigena_S43_bc43__testmultiplegenomes.RAST.CDS.4917

3. Trans-aconitate methyltransferase, EC 2.1.1.144
   trans-Aconitate + S-Adenosyl-L-methionine => E-3-carboxy-2-pentenedioate 6-methyl ester + S-Adenosyl-L-homocysteine  (cytosol)
   Genes: Lelliottia_amnigena_S43_bc43__testmultiplegenomes.RAST.CDS.1558

4. acetylornithine transaminase, EC 2.6.1.11
   N(2)-acetyl-L-ornithine + 2-Oxoglutarate <=> 2-acetamido-5-oxopentanoate + L-glutamate  (cytosol)
   Genes: Lelliottia_amnigena_S43_bc43__testmultiplegenomes.RAST.CDS.4370

5. glutamate 5-kinase, EC 2.7.2.11
   ATP + L-glutamate => ADP + L-Glutamate 5-phosphate  (cytosol)
   Genes: Lelliottia_amnigena_S43_bc43__testmultiplegenomes.RAST.CDS.5966

6. Glutamate-5-semialdehyde dehydrogenase, reversible
   L-Glutamate 5-phosphate + H+ + NADPH <=> L-Glutamate 5-semialdehyde + NADP+ + phosphate  (cytosol)
   Genes: Lelliottia_amnigena_S43_bc43__testmultiplegenomes.RAST.CDS.5967

7. Adenosylmethionine Decarboxylase, EC 4.1.1.50
   S-Adenosyl-L-methionine + H+ => S-Adenosylmethioninamine + CO2  (cytosol)
   Genes: Lelliottia_amnigena_S43_bc43__testmultiplegenomes.RAST.CDS.5758 or Lelliottia_amnigena_S43_bc43__testmultiplegenomes.RAST.CDS.5759

8. allophanate hydrolase, EC 3.5.1.54
   Allophanate + H2O + 3 H+ => 2 CO2 + 2 Ammonium  (cytosol)
   Genes: (Lelliottia_amnigena_S43_bc43__testmultiplegenomes.RAST.CDS.6595 or Lelliottia_amnigena_S43_bc43__testmultiplegenomes.RAST.CDS.6594) and (Lelliottia_amnigena_S43_bc43__testmultiplegenomes.RAST.CDS.6592 or Lelliottia_amnigena_S43_bc43__testmultiplegenomes.RAST.CDS.6593)

9. amidase, EC 3.5.1.4
   4-Guanidinobutanamide + H2O => 4-Guanidinobutanoate + Ammonium  (cytosol)
   Genes: Lelliottia_amnigena_S43_bc43__testmultiplegenomes.RAST.CDS.5947

10. amidase, EC 3.5.1.11, 3.5.1.4
   H2O + 2-Phenylacetamide => Ammonium + phenylacetate  (cytosol)
   Genes: Lelliottia_amnigena_S43_bc43__testmultiplegenomes.RAST.CDS.5947

11. amidase, EC 3.5.1.4
   Acetamide + H2O => Acetate + Ammonium  (cytosol)
   Genes: Lelliottia_amnigena_S43_bc43__testmultiplegenomes.RAST.CDS.5947

12. amidase, EC 3.5.1.4
   Acrylamide + H2O => acrylate + Ammonium  (cytosol)
   Genes: Lelliottia_amnigena_S43_bc43__testmultiplegenomes.RAST.CDS.5947

13. Arginine deiminase
   L-arginine + H2O => L-citrulline + Ammonium  (cytosol)
   Genes: Lelliottia_amnigena_S43_bc43__testmultiplegenomes.RAST.CDS.5361

14. arginine decarboxylase, EC 4.1.1.19
   L-arginine + H+ => agmatinium(2+) + CO2  (cytosol)
   Genes: Lelliottia_amnigena_S43_bc43__testmultiplegenomes.RAST.CDS.3498 or Lelliottia_amnigena_S43_bc43__testmultiplegenomes.RAST.CDS.3499 or Lelliottia_amnigena_S43_bc43__testmultiplegenomes.RAST.CDS.3497

15. agmatinase, EC 3.5.3.11
   agmatinium(2+) + H2O => Putrescine + Urea  (cytosol)
   Genes: Lelliottia_amnigena_S43_bc43__testmultiplegenomes.RAST.CDS.3496

16. Putrescine Transaminase, EC 2.6.1.29, 2.6.1.82
   2-Oxoglutarate + Putrescine => 4-Aminobutanal + L-glutamate  (cytosol)
   Genes: Lelliottia_amnigena_S43_bc43__testmultiplegenomes.RAST.CDS.3884

17. urease, EC 3.5.1.5
   H2O + 2 H+ + Urea => CO2 + 2 Ammonium  (cytosol)
   Genes: ((Lelliottia_amnigena_S43_bc43__testmultiplegenomes.RAST.CDS.3846 or Lelliottia_amnigena_S43_bc43__testmultiplegenomes.RAST.CDS.3845) and Lelliottia_amnigena_S43_bc43__testmultiplegenomes.RAST.CDS.3847 and Lelliottia_amnigena_S43_bc43__testmultiplegenomes.RAST.CDS.3848 and (Lelliottia_amnigena_S43_bc43__testmultiplegenomes.RAST.CDS.3839 or Lelliottia_amnigena_S43_bc43__testmultiplegenomes.RAST.CDS.3840)) or ((Lelliottia_amnigena_S43_bc43__testmultiplegenomes.RAST.CDS.3843 or Lelliottia_amnigena_S43_bc43__testmultiplegenomes.RAST.CDS.3844) and Lelliottia_amnigena_S43_bc43__testmultiplegenomes.RAST.CDS.3841 and Lelliottia_amnigena_S43_bc43__testmultiplegenomes.RAST.CDS.3842)

18. Arginine succinyltransferase, EC 2.3.1.109
   L-arginine + Succinyl-CoA => CoA + H+ + N2-Succinyl-L-arginine  (cytosol)
   Genes: Lelliottia_amnigena_S43_bc43__testmultiplegenomes.RAST.CDS.7496 or Lelliottia_amnigena_S43_bc43__testmultiplegenomes.RAST.CDS.7497 or Lelliottia_amnigena_S43_bc43__testmultiplegenomes.RAST.CDS.7498 or Lelliottia_amnigena_S43_bc43__testmultiplegenomes.RAST.CDS.7495 or Lelliottia_amnigena_S43_bc43__testmultiplegenomes.RAST.CDS.7499

19. Succinylarginine dihydrolase, EC 3.5.3.23
   2 H2O + 2 H+ + N2-Succinyl-L-arginine => CO2 + 2 Ammonium + N2-Succinyl-L-ornithine  (cytosol)
   Genes: Lelliottia_amnigena_S43_bc43__testmultiplegenomes.RAST.CDS.7504 or Lelliottia_amnigena_S43_bc43__testmultiplegenomes.RAST.CDS.7505 or Lelliottia_amnigena_S43_bc43__testmultiplegenomes.RAST.CDS.7506

20. Succinylornithine transaminase, EC 2.6.1.81
   2-Oxoglutarate + N2-Succinyl-L-ornithine => L-glutamate + N2-Succinyl-L-glutamate 5-semialdehyde  (cytosol)
   Genes: Lelliottia_amnigena_S43_bc43__testmultiplegenomes.RAST.CDS.7493 or Lelliottia_amnigena_S43_bc43__testmultiplegenomes.RAST.CDS.7494

21. Succinylglutamic semialdehyde dehydrogenase, EC 1.2.1.71
   H2O + NAD+ + N2-Succinyl-L-glutamate 5-semialdehyde => 2 H+ + NADH + N2-Succinyl-L-glutamate  (cytosol)
   Genes: Lelliottia_amnigena_S43_bc43__testmultiplegenomes.RAST.CDS.7501 or Lelliottia_amnigena_S43_bc43__testmultiplegenomes.RAST.CDS.7500 or Lelliottia_amnigena_S43_bc43__testmultiplegenomes.RAST.CDS.7503 or Lelliottia_amnigena_S43_bc43__testmultiplegenomes.RAST.CDS.7502

22. Succinylglutamate desuccinylase, EC 3.5.1.96
   H2O + N2-Succinyl-L-glutamate => L-glutamate + Succinate  (cytosol)
   Genes: Lelliottia_amnigena_S43_bc43__testmultiplegenomes.RAST.CDS.7508 or Lelliottia_amnigena_S43_bc43__testmultiplegenomes.RAST.CDS.7509

23. Carbamate kinase, EC 2.7.2.2
   ATP + CO2 + Ammonium <=> ADP + Carbamoyl phosphate + 2 H+  (cytosol)
   Genes: Lelliottia_amnigena_S43_bc43__testmultiplegenomes.RAST.CDS.5360

24. Creatinine iminohydrolase
   creatinine + H2O + H+ <=> N-Methylhydantoin + Ammonium  (cytosol)
   Genes: Lelliottia_amnigena_S43_bc43__testmultiplegenomes.RAST.CDS.4378 or Lelliottia_amnigena_S43_bc43__testmultiplegenomes.RAST.CDS.4379

25. 2-dehydro-3-deoxy-phosphogluconate aldolase, EC 4.1.3.16, 4.1.3.42
   4-hydroxy-2-oxoglutarate(2-) <=> glyoxylate + Pyruvate  (cytosol)
   Genes: Lelliottia_amnigena_S43_bc43__testmultiplegenomes.RAST.CDS.2470 and Lelliottia_amnigena_S43_bc43__testmultiplegenomes.RAST.CDS.2470

26. methylthioadenosine nucleosidase, EC 3.2.2.16, 3.2.2.9
   5-Methylthioadenosine + H2O => 5-Methylthio-D-ribose + Adenine  (cytosol)
   Genes: Lelliottia_amnigena_S43_bc43__testmultiplegenomes.RAST.CDS.5839 and Lelliottia_amnigena_S43_bc43__testmultiplegenomes.RAST.CDS.5839

27. L-ProlineNADP+ 5-oxidoreductase
   NADP+ + L-proline <=> 1-Pyrroline-5-carboxylate + 2 H+ + NADPH  (cytosol)
   Genes: Lelliottia_amnigena_S43_bc43__testmultiplegenomes.RAST.CDS.6031 or Lelliottia_amnigena_S43_bc43__testmultiplegenomes.RAST.CDS.6030 or Lelliottia_amnigena_S43_bc43__testmultiplegenomes.RAST.CDS.6032

28. L-ProlineNAD+ 5-Oxidoreductase, EC 1.5.1.2, 1.5.99.8
   NAD+ + L-proline => 1-Pyrroline-5-carboxylate + 2 H+ + NADH  (cytosol)
   Genes: Lelliottia_amnigena_S43_bc43__testmultiplegenomes.RAST.CDS.6031 or Lelliottia_amnigena_S43_bc43__testmultiplegenomes.RAST.CDS.6030 or Lelliottia_amnigena_S43_bc43__testmultiplegenomes.RAST.CDS.6032

29. Proline Dehydrogenase, EC 1.5.-.-, 1.5.99.8
   FAD + L-proline => 1-Pyrroline-5-carboxylate + FADH2 + H+  (cytosol)
   Genes: Lelliottia_amnigena_S43_bc43__testmultiplegenomes.RAST.CDS.7180 or Lelliottia_amnigena_S43_bc43__testmultiplegenomes.RAST.CDS.7176 or Lelliottia_amnigena_S43_bc43__testmultiplegenomes.RAST.CDS.7174 or Lelliottia_amnigena_S43_bc43__testmultiplegenomes.RAST.CDS.7173 or Lelliottia_amnigena_S43_bc43__testmultiplegenomes.RAST.CDS.7178 or Lelliottia_amnigena_S43_bc43__testmultiplegenomes.RAST.CDS.7175 or Lelliottia_amnigena_S43_bc43__testmultiplegenomes.RAST.CDS.7179 or Lelliottia_amnigena_S43_bc43__testmultiplegenomes.RAST.CDS.7177

30. Glutathionylspermidine amidase, EC 3.5.1.-, 3.5.1.78
   Glutathionylspermidine + H2O => Reduced glutathione + Spermidine  (cytosol)
   Genes: Lelliottia_amnigena_S43_bc43__testmultiplegenomes.RAST.CDS.3678 or Lelliottia_amnigena_S43_bc43__testmultiplegenomes.RAST.CDS.3679

31. Glutathionylspermidine synthetase, EC 6.3.1.8, 6.3.1.9
   ATP + Reduced glutathione + Spermidine => ADP + Glutathionylspermidine + H+ + phosphate  (cytosol)
   Genes: Lelliottia_amnigena_S43_bc43__testmultiplegenomes.RAST.CDS.3678 or Lelliottia_amnigena_S43_bc43__testmultiplegenomes.RAST.CDS.3679

32. Spermidine acetyltransferase, EC 2.3.1.57
   Acetyl-CoA + Spermidine => N(1)-acetylspermidinium(2+) + CoA + H+  (cytosol)
   Genes: Lelliottia_amnigena_S43_bc43__testmultiplegenomes.RAST.CDS.8102 or Lelliottia_amnigena_S43_bc43__testmultiplegenomes.RAST.CDS.8101

33. Spermidine acetyltransferase (N8), EC 2.3.1.57, 2.6.1.29
   Acetyl-CoA + Spermidine => CoA + H+ + N(8)-acetylspermidinium(2+)  (cytosol)
   Genes: Lelliottia_amnigena_S43_bc43__testmultiplegenomes.RAST.CDS.8102 or Lelliottia_amnigena_S43_bc43__testmultiplegenomes.RAST.CDS.8101

Genes: Lelliottia_amnigena_S43_bc43__testmultiplegenomes.RAST.CDS.4917, Lelliottia_amnigena_S43_bc43__testmultiplegenomes.RAST.CDS.1558, Lelliottia_amnigena_S43_bc43__testmultiplegenomes.RAST.CDS.4370, Lelliottia_amnigena_S43_bc43__testmultiplegenomes.RAST.CDS.5758, Lelliottia_amnigena_S43_bc43__testmultiplegenomes.RAST.CDS.5759, Lelliottia_amnigena_S43_bc43__testmultiplegenomes.RAST.CDS.3496, Lelliottia_amnigena_S43_bc43__testmultiplegenomes.RAST.CDS.6595, Lelliottia_amnigena_S43_bc43__testmultiplegenomes.RAST.CDS.6594, Lelliottia_amnigena_S43_bc43__testmultiplegenomes.RAST.CDS.6592, Lelliottia_amnigena_S43_bc43__testmultiplegenomes.RAST.CDS.6593, Lelliottia_amnigena_S43_bc43__testmultiplegenomes.RAST.CDS.5947, Lelliottia_amnigena_S43_bc43__testmultiplegenomes.RAST.CDS.5361, Lelliottia_amnigena_S43_bc43__testmultiplegenomes.RAST.CDS.3498, Lelliottia_amnigena_S43_bc43__testmultiplegenomes.RAST.CDS.3499, Lelliottia_amnigena_S43_bc43__testmultiplegenomes.RAST.CDS.3497, Lelliottia_amnigena_S43_bc43__testmultiplegenomes.RAST.CDS.7496, Lelliottia_amnigena_S43_bc43__testmultiplegenomes.RAST.CDS.7497, Lelliottia_amnigena_S43_bc43__testmultiplegenomes.RAST.CDS.7498, Lelliottia_amnigena_S43_bc43__testmultiplegenomes.RAST.CDS.7495, Lelliottia_amnigena_S43_bc43__testmultiplegenomes.RAST.CDS.7499, Lelliottia_amnigena_S43_bc43__testmultiplegenomes.RAST.CDS.5360, Lelliottia_amnigena_S43_bc43__testmultiplegenomes.RAST.CDS.4378, Lelliottia_amnigena_S43_bc43__testmultiplegenomes.RAST.CDS.4379, Lelliottia_amnigena_S43_bc43__testmultiplegenomes.RAST.CDS.2470, Lelliottia_amnigena_S43_bc43__testmultiplegenomes.RAST.CDS.5967, Lelliottia_amnigena_S43_bc43__testmultiplegenomes.RAST.CDS.5966, Lelliottia_amnigena_S43_bc43__testmultiplegenomes.RAST.CDS.3678, Lelliottia_amnigena_S43_bc43__testmultiplegenomes.RAST.CDS.3679, Lelliottia_amnigena_S43_bc43__testmultiplegenomes.RAST.CDS.5839, Lelliottia_amnigena_S43_bc43__testmultiplegenomes.RAST.CDS.6031, Lelliottia_amnigena_S43_bc43__testmultiplegenomes.RAST.CDS.6030, Lelliottia_amnigena_S43_bc43__testmultiplegenomes.RAST.CDS.6032, Lelliottia_amnigena_S43_bc43__testmultiplegenomes.RAST.CDS.7180, Lelliottia_amnigena_S43_bc43__testmultiplegenomes.RAST.CDS.7176, Lelliottia_amnigena_S43_bc43__testmultiplegenomes.RAST.CDS.7174, Lelliottia_amnigena_S43_bc43__testmultiplegenomes.RAST.CDS.7173, Lelliottia_amnigena_S43_bc43__testmultiplegenomes.RAST.CDS.7178, Lelliottia_amnigena_S43_bc43__testmultiplegenomes.RAST.CDS.7175, Lelliottia_amnigena_S43_bc43__testmultiplegenomes.RAST.CDS.7179, Lelliottia_amnigena_S43_bc43__testmultiplegenomes.RAST.CDS.7177, Lelliottia_amnigena_S43_bc43__testmultiplegenomes.RAST.CDS.3884, Lelliottia_amnigena_S43_bc43__testmultiplegenomes.RAST.CDS.7504, Lelliottia_amnigena_S43_bc43__testmultiplegenomes.RAST.CDS.7505, Lelliottia_amnigena_S43_bc43__testmultiplegenomes.RAST.CDS.7506, Lelliottia_amnigena_S43_bc43__testmultiplegenomes.RAST.CDS.7508, Lelliottia_amnigena_S43_bc43__testmultiplegenomes.RAST.CDS.7509, Lelliottia_amnigena_S43_bc43__testmultiplegenomes.RAST.CDS.7501, Lelliottia_amnigena_S43_bc43__testmultiplegenomes.RAST.CDS.7500, Lelliottia_amnigena_S43_bc43__testmultiplegenomes.RAST.CDS.7503, Lelliottia_amnigena_S43_bc43__testmultiplegenomes.RAST.CDS.7502, Lelliottia_amnigena_S43_bc43__testmultiplegenomes.RAST.CDS.7493, Lelliottia_amnigena_S43_bc43__testmultiplegenomes.RAST.CDS.7494, Lelliottia_amnigena_S43_bc43__testmultiplegenomes.RAST.CDS.8102, Lelliottia_amnigena_S43_bc43__testmultiplegenomes.RAST.CDS.8101, Lelliottia_amnigena_S43_bc43__testmultiplegenomes.RAST.CDS.3846, Lelliottia_amnigena_S43_bc43__testmultiplegenomes.RAST.CDS.3845, Lelliottia_amnigena_S43_bc43__testmultiplegenomes.RAST.CDS.3847, Lelliottia_amnigena_S43_bc43__testmultiplegenomes.RAST.CDS.3848, Lelliottia_amnigena_S43_bc43__testmultiplegenomes.RAST.CDS.3839, Lelliottia_amnigena_S43_bc43__testmultiplegenomes.RAST.CDS.3840, Lelliottia_amnigena_S43_bc43__testmultiplegenomes.RAST.CDS.3843, Lelliottia_amnigena_S43_bc43__testmultiplegenomes.RAST.CDS.3844, Lelliottia_amnigena_S43_bc43__testmultiplegenomes.RAST.CDS.3841, Lelliottia_amnigena_S43_bc43__testmultiplegenomes.RAST.CDS.3842

Subsystem: Arginine and proline metabolism